Organism: Rhodotorula diobovata. Proteins placed by automatic annotation (unreviewed entries).

Sub-pathway: 4-aminobenzoate from chorismate
Step 1 of 2: aminodeoxychorismate synthase (EC 2.6.1.85). Genes: DMC30DRAFT_367643 (A0A5C5FQ54)
  chorismate + L-glutamine = 4-amino-4-deoxychorismate + L-glutamate [RHEA:11672]

Sub-pathway: 7,8-dihydrofolate from 2-amino-4-hydroxy-6-hydroxymethyl-7,8-dihydropteridine diphosphate and 4-aminobenzoate
Step 1 of 2: dihydropteroate synthase (EC 2.5.1.15); 2-amino-4-hydroxy-6-hydroxymethyldihydropteridine diphosphokinase (EC 2.7.6.3). Genes: DMC30DRAFT_400284 (A0A5C5FT26)
  (7,8-dihydropterin-6-yl)methyl diphosphate + 4-aminobenzoate = 7,8-dihydropteroate + diphosphate [RHEA:19949]
  6-hydroxymethyl-7,8-dihydropterin + ATP = (7,8-dihydropterin-6-yl)methyl diphosphate + AMP + H(+) [RHEA:11412]

Not placed at a step:
Other members. Genes: DMC30DRAFT_411981 (A0A5C5FRT7)

Pathway: tetrahydrofolate biosynthesis (cofactor biosynthesis) in Rhodotorula diobovata.
